One subsystem of EMBL GEMs Gemmatimonas phototrophica AP64, a genome-scale metabolic model of Gemmatimonas phototrophica AP64: 3 reactions and 3 genes.
The model file names no subsystems; reactions are grouped by the subsystem or pathway that their identifiers have in BiGG, VMH, KEGG or MetaCyc, so a group may be only a fragment of its pathway.

- AMP + Inorganic triphosphate <=> ADP + Diphosphate in the cytosol. Adenylate kinase (Inorganic triphosphate) (EC 2.7.4.3), encoded by WP_026849950.1.
- ATP + Ammonium + UTP => ADP + CTP + 2 H+ + Phosphate in the cytosol. CTP synthase  NH3 (EC 6.3.4.2), encoded by WP_026850826.1.
- H+ + H2O + 5-Methylcytosine <=> Ammonium + Thymine in the cytosol. 5-Methylcytosine aminohydrolase (EC 3.5.4.1), encoded by WP_043581590.1.

Genes: WP_026849950.1, WP_026850826.1, WP_043581590.1

Subsystem: Nucleotide Metabolism